L-cysteine biosynthesis in Zosterops borbonicus

Class: Amino-acid biosynthesis. Proteins placed by automatic annotation (unreviewed entries).

Sub-pathway: L-cysteine from L-homocysteine and L-serine
Step 1 of 2: cystathionine beta-synthase (EC 4.2.1.22). Genes: HGM15179_000575 (A0A8K1GW74), HGM15179_000576 (A0A8K1LUM1)
  L-homocysteine + L-serine = L,L-cystathionine + H2O [RHEA:10112]

Not placed at a step:
Other members. Genes: HGM15179_018201 (A0A8K1FZI8), HGM15179_017803 (A0A8K1G097)
